Gut microbiome atlas model msp_1186: Butanoate metabolism
Organism: [Corallococcus] sp. CAG:1435 (metagenomic species pangenome msp_1186)
6 reactions.
The model file names no subsystems; reactions are grouped by the subsystem or pathway that their identifiers have in BiGG, VMH, KEGG or MetaCyc, so a group may be only a fragment of its pathway.

1. 4-Hydroxybutanoate:NAD+ oxidoreductase (rxn01201), EC 1.1.1.61
   NADH + H+ + 4-Oxobutanoate => NAD + 4-Hydroxybutanoate  (cytosol)

2. acetyl-CoA: 4-hydroxybutanoate CoA transferase (rxn03641), EC 2.8.3.-
   Acetyl-CoA + 4-Hydroxybutanoate <=> Acetate + 4-Hydroxybutyryl-CoA  (cytosol)

3. 4-hydroxybutyryl-CoA dehydratase (rxn03642), EC 4.2.1.120
   4-Hydroxybutyryl-CoA <=> H2O + 3-Butenoyl-CoA  (cytosol)

4. Vinylacetyl-CoA delta3-delta2-isomerase (rxn02171), EC 5.3.3.3
   3-Butenoyl-CoA <=> Crotonyl-CoA  (cytosol)

5. (R,R)-Butane-2,3-diol:NAD+ oxidoreductase (rxn02112), EC 1.1.1.4
   NAD + BDOH <=> NADH + H+ + ACTN  (cytosol)

6. (S,S)-Butane-2,3-diol:NAD+ oxidoreductase (rxn01686), EC 1.1.1.76
   NADH + H+ + ACTN => NAD + (S,S)-2,3-Butanediol  (cytosol)